Organism: Cucumis sativus L.
Source: MapMan bin assignment (PLAZA 5.0)

Genes assigned to this bin (3):
- CsaV3_2G011140
- CsaV3_5G011010
- CsaV3_5G026430

MapMan bin: Protein biosynthesis > aminoacyl-tRNA synthetase activities > methionine-tRNA ligase
Identifier: 17.2.14
Parent bin: Protein biosynthesis > aminoacyl-tRNA synthetase activities
